L-phenylalanine degradation in Sylvia borin

Class: Amino-acid degradation. Proteins placed by automatic annotation (unreviewed entries).

Sub-pathway: acetoacetate and fumarate from L-phenylalanine
Step 1 of 6: phenylalanine 4-monooxygenase (EC 1.14.16.1). Genes: Pah (SYLBOR_R12325, A0A7L1FAC4)
  (6R)-L-erythro-5,6,7,8-tetrahydrobiopterin + L-phenylalanine + O2 = (4aS,6R)-4a-hydroxy-L-erythro-5,6,7,8-tetrahydrobiopterin + L-tyrosine [RHEA:20273]
Step 2 of 6: tyrosine transaminase (EC 2.6.1.5); aromatic-amino-acid transaminase (EC 2.6.1.57). Genes: Tat (SYLBOR_R00689, A0A7L1FL80)
  L-tyrosine + 2-oxoglutarate = 3-(4-hydroxyphenyl)pyruvate + L-glutamate [RHEA:15093]
Step 4 of 6: homogentisate 1,2-dioxygenase (EC 1.13.11.5). Genes: Hgd (SYLBOR_R03320, A0A7L1FYI9)
  homogentisate + O2 = 4-maleylacetoacetate + H(+) [RHEA:15449]
Step 5 of 6: maleylacetoacetate isomerase (EC 5.2.1.2); glutathione transferase (EC 2.5.1.18). Genes: Gstz1 (SYLBOR_R09505, A0A7L1FG42)
  4-maleylacetoacetate = 4-fumarylacetoacetate [RHEA:14817]
  RX + glutathione = an S-substituted glutathione + a halide anion + H(+) [RHEA:16437]
Step 6 of 6: fumarylacetoacetase (EC 3.7.1.2). Genes: Fah (SYLBOR_R10696, A0A7L1FDI2)
  4-fumarylacetoacetate + H2O = acetoacetate + fumarate + H(+) [RHEA:10244]
